Organism: Ostreococcus lucimarinus
Source: MapMan bin assignment (Mercator4 X4, Ensembl Plants 39)

Genes assigned to this bin (1):
- HSP70D (Heat Shock Protein 70)

MapMan bin: Coenzyme metabolism > iron-sulfur cluster assembly machineries > mitochondrial ISC system > transfer phase > HSCA chaperone component
Identifier: 7.11.2.2.5
Parent bin: Coenzyme metabolism > iron-sulfur cluster assembly machineries > mitochondrial ISC system > transfer phase
